Organism: Mucilaginibacter psychrotolerans. Proteins placed by automatic annotation (unreviewed entries).

Sub-pathway: sulfite from sulfate
Step 2 of 3: adenylyl-sulfate kinase (EC 2.7.1.25). Genes: cysC (E2R66_04890, A0A4Y8SMW3)
  adenosine 5'-phosphosulfate + ATP = 3'-phosphoadenylyl sulfate + ADP + H(+) [RHEA:24152]

Pathway: hydrogen sulfide biosynthesis (sulfur metabolism) in Mucilaginibacter psychrotolerans.
